Quorum sensing - Mucispirillum schaedleri
KEGG pathway msch02024
Organism: Mucispirillum schaedleri (Prokaryotes > Bacteria > Deferribacterota > Mucispirillum)
Genes are placed on KEGG's reference pathway by orthology. The organism may not use every step.
Class: Cellular Processes > Cellular community - prokaryotes

[Genes]
N508_001621: Type IV secretion system protein VirB11 [K20527; EC 7.4.2.8]
N508_001622: hypothetical protein [K20528]
N508_001623: hypothetical protein [K20529]
N508_001624: hypothetical protein [K20530; EC 7.4.2.8]
N508_001629: hypothetical protein [K20266]
N508_001392: hypothetical protein [K20531]
N508_001625: hypothetical protein [K20531]
N508_001626: hypothetical protein [K20532]
N508_001628: hypothetical protein [K20533]
N508_000679: Leu/Ile/Val-binding protein [K01999]
N508_002103: hypothetical protein [K01997]
N508_002104: hypothetical protein [K01998]
lptB_2 (N508_002105): Lipopolysaccharide export system ATP-binding protein LptB [K01995]
livF (N508_002106): High-affinity branched-chain amino acid transport ATP-binding protein LivF [K01996]
lcfB_3 (N508_000448): Long-chain-fatty-acid--CoA ligase [K01897; EC 6.2.1.3]
lcfB_1 (N508_000239): Long-chain-fatty-acid--CoA ligase [K01897; EC 6.2.1.3]
lcfB_2 (N508_000300): Long-chain-fatty-acid--CoA ligase [K01897; EC 6.2.1.3]
rpfG (N508_000727): Cyclic di-GMP phosphodiesterase response regulator RpfG [K13815]
ribD (N508_000096): Riboflavin biosynthesis protein RibD [K11752; EC 3.5.4.26, 1.1.1.193]
appA (N508_001373): Oligopeptide-binding protein AppA [K02035]
gsiC (N508_001486): Glutathione transport system permease protein GsiC [K02033]
ddpC (N508_001487): putative D,D-dipeptide transport system permease protein DdpC [K02034]
oppD_1 (N508_000481): Oligopeptide transport ATP-binding protein OppD [K02031]
oppF (N508_001829): Oligopeptide transport ATP-binding protein OppF [K02032]
N508_002191: putative ABC transporter ATP-binding protein [K02032]
yidC (N508_000649): Membrane protein insertase YidC [K03217]
secE (N508_000920): Protein translocase subunit SecE [K03073]
N508_001372: hypothetical protein [K03075]
secY (N508_001903): Protein translocase subunit SecY [K03076]
N508_001043: hypothetical protein [K03210]
secA (N508_000951): Protein translocase subunit SecA [K03070; EC 7.4.2.8]
ftsY_1 (N508_000884): Signal recognition particle receptor FtsY [K03110]
ffh (N508_001947): Signal recognition particle protein [K03106; EC 3.6.5.4]
